D-alanine biosynthesis in Salmonirosea aquatica

Class: Amino-acid biosynthesis. Proteins placed by automatic annotation (unreviewed entries).

Sub-pathway: D-alanine from L-alanine
Step 1 of 1: alanine racemase (EC 5.1.1.1). Genes: GBK04_22825 (A0A7C9BIM5)
  L-alanine = D-alanine [RHEA:20249]
